Organism: Nocardioides aurantiacus. Proteins placed by automatic annotation (unreviewed entries).

Sub-pathway: 5-phospho-alpha-D-ribose 1-diphosphate from D-ribose 5-phosphate (route I)
Step 1 of 1: ribose-phosphate diphosphokinase (EC 2.7.6.1). Genes: prs (EDD33_0865, A0A3N2CR80)
  D-ribose 5-phosphate + ATP = 5-phospho-alpha-D-ribose 1-diphosphate + AMP + H(+) [RHEA:15609]

Pathway: 5-phospho-alpha-D-ribose 1-diphosphate biosynthesis (metabolic intermediate biosynthesis) in Nocardioides aurantiacus.
